Pathway: Citrate cycle (TCA cycle) - Mycobacteroides chelonae
KEGG pathway mche00020
Organism: Mycobacteroides chelonae (Prokaryotes > Bacteria > Actinomycetota > Mycobacteroides)
Projected from a reference pathway through KEGG orthologs, so not all of it need apply to this organism.
Only part of this genome's gene assignments is listed here.
Class: Metabolism > Carbohydrate metabolism

## Citrate cycle, second carbon oxidation, 2-oxoglutarate => oxaloacetate (module M00011, complete in this genome)
(1) 2-Oxoglutarate + Enzyme N6-(lipoyl)lysine => [Dihydrolipoyllysine-residue succinyltransferase] S-succinyldihydrolipoyllysine. 2-Oxoglutarate + Thiamin diphosphate <=> 3-Carboxy-1-hydroxypropyl-ThPP + CO2 (R00621, EC 1.2.4.2). Catalysed by multifunctional 2-oxoglutarate metabolism enzyme: kgd (BB28_06860). Then: 3-Carboxy-1-hydroxypropyl-ThPP + Enzyme N6-(lipoyl)lysine <=> [Dihydrolipoyllysine-residue succinyltransferase] S-succinyldihydrolipoyllysine + Thiamin diphosphate (R03316, EC 1.2.4.2). Catalysed by multifunctional 2-oxoglutarate metabolism enzyme: kgd. Alternatively: 2-Oxoglutarate + Enzyme N6-(lipoyl)lysine <=> [Dihydrolipoyllysine-residue succinyltransferase] S-succinyldihydrolipoyllysine + CO2 (R01700, EC 1.2.4.2). Catalysed by multifunctional 2-oxoglutarate metabolism enzyme: kgd.
(2) [Dihydrolipoyllysine-residue succinyltransferase] S-succinyldihydrolipoyllysine <=> Succinyl-CoA + Enzyme N6-(dihydrolipoyl)lysine. Succinyl-CoA + Enzyme N6-(dihydrolipoyl)lysine <=> CoA + [Dihydrolipoyllysine-residue succinyltransferase] S-succinyldihydrolipoyllysine (R02570, EC 2.3.1.61). Catalysed by multifunctional 2-oxoglutarate metabolism enzyme: kgd.
(3) Enzyme N6-(dihydrolipoyl)lysine <=> Enzyme N6-(lipoyl)lysine. Enzyme N6-(dihydrolipoyl)lysine + NAD+ <=> Enzyme N6-(lipoyl)lysine + NADH + H+ (R07618, EC 1.8.1.4). Catalysed by dihydrolipoyl dehydrogenase: BB28_21270.
Alternative to steps 1-2: 2-Oxoglutarate <=> Succinyl-CoA. 2 Reduced ferredoxin + Succinyl-CoA + CO2 + 2 H+ <=> 2 Oxidized ferredoxin + 2-Oxoglutarate + CoA (R01197, EC 1.2.7.11, 1.2.7.3). Catalysed by 2-oxoglutarate/2-oxoacid ferredoxin oxidoreductase subunit alpha: BB28_08690; 2-oxoglutarate/2-oxoacid ferredoxin oxidoreductase subunit beta: BB28_08695.
(4) Succinyl-CoA <=> Succinate. ATP + Succinate + CoA <=> ADP + Orthophosphate + Succinyl-CoA (R00405, EC 6.2.1.5). Catalysed by succinyl-CoA synthetase alpha subunit: BB28_05275; succinyl-CoA synthetase beta subunit: BB28_05270.
(5) Succinate <=> Fumarate. Quinone + Succinate <=> Hydroquinone + Fumarate (R02164, EC 1.3.5.1). Catalysed by succinate dehydrogenase flavoprotein subunit: BB28_18795, sdhA (BB28_22650); succinate dehydrogenase iron-sulfur subunit: BB28_18800; succinate dehydrogenase cytochrome b subunit: BB28_18785; succinate dehydrogenase membrane anchor subunit: BB28_18790.
(6) Fumarate <=> (S)-Malate. (S)-Malate <=> Fumarate + H2O (R01082, EC 4.2.1.2). Catalysed by fumarate hydratase, class II: aspA (BB28_06145).
(7) (S)-Malate => Oxaloacetate. Reaction R00342 or R00361.

## Citrate cycle, first carbon oxidation, oxaloacetate => 2-oxoglutarate (module M00010, complete in this genome)
(1) Oxaloacetate + Acetyl-CoA <=> Citrate. Citrate + CoA <=> Acetyl-CoA + H2O + Oxaloacetate (R00351, EC 2.3.3.1, 2.3.3.5). Catalysed by citrate synthase: BB28_04215, BB28_04280, BB28_23565.
(2) Citrate <=> Isocitrate. Citrate <=> cis-Aconitate + H2O (R01325, EC 4.2.1.3). Catalysed by aconitate hydratase: acnA (BB28_13630). Then: Isocitrate <=> cis-Aconitate + H2O (R01900, EC 4.2.1.3). Catalysed by aconitate hydratase: acnA. Alternatively: Citrate <=> Isocitrate (R01324, EC 4.2.1.3). Catalysed by aconitate hydratase: acnA.
(3) Isocitrate => 2-Oxoglutarate. Isocitrate + NADP+ <=> Oxalosuccinate + NADPH + H+ (R01899, EC 1.1.1.42). Catalysed by isocitrate dehydrogenase: BB28_18845. Then: Oxalosuccinate <=> 2-Oxoglutarate + CO2 (R00268, EC 1.1.1.42). Catalysed by isocitrate dehydrogenase: BB28_18845. Alternatively: Isocitrate + NADP+ <=> 2-Oxoglutarate + CO2 + NADPH + H+ (R00267, EC 1.1.1.42). Catalysed by isocitrate dehydrogenase: BB28_18845.

## Pyruvate oxidation, pyruvate => acetyl-CoA (module M00307, complete in this genome)
(1) Pyruvate + Thiamin diphosphate => 2-(alpha-Hydroxyethyl)thiamine diphosphate. Pyruvate + Thiamin diphosphate <=> 2-(alpha-Hydroxyethyl)thiamine diphosphate + CO2 (R00014, EC 1.2.4.1). Catalysed by pyruvate dehydrogenase E1 component: BB28_09705.
(2) 2-(alpha-Hydroxyethyl)thiamine diphosphate + Enzyme N6-(lipoyl)lysine <=> [Dihydrolipoyllysine-residue acetyltransferase] S-acetyldihydrolipoyllysine + Thiamin diphosphate (R03270, EC 1.2.4.1). Catalysed by pyruvate dehydrogenase E1 component: BB28_09705.
(3) [Dihydrolipoyllysine-residue acetyltransferase] S-acetyldihydrolipoyllysine <=> Acetyl-CoA + Enzyme N6-(dihydrolipoyl)lysine. Acetyl-CoA + Enzyme N6-(dihydrolipoyl)lysine <=> CoA + [Dihydrolipoyllysine-residue acetyltransferase] S-acetyldihydrolipoyllysine (R02569, EC 2.3.1.12). Catalysed by pyruvate dehydrogenase E2 component (dihydrolipoyllysine-residue acetyltransferase): BB28_10115.
Alternative to steps 1-3: Pyruvate => Acetyl-CoA. Pyruvate + CoA + NAD+ <=> Acetyl-CoA + CO2 + NADH + H+ (R00209, EC 1.2.1.104). Catalysed by pyruvate dehydrogenase E1 component: BB28_09705; dihydrolipoyl dehydrogenase: BB28_21270; pyruvate dehydrogenase E2 component (dihydrolipoyllysine-residue acetyltransferase): BB28_10115. Alternatively: 2 Reduced ferredoxin + Acetyl-CoA + CO2 + 2 H+ <=> 2 Oxidized ferredoxin + Pyruvate + CoA (R01196, EC 1.2.7.11). Catalysed by 2-oxoglutarate/2-oxoacid ferredoxin oxidoreductase subunit alpha: BB28_08690; 2-oxoglutarate/2-oxoacid ferredoxin oxidoreductase subunit beta: BB28_08695.
(4) Enzyme N6-(dihydrolipoyl)lysine <=> Enzyme N6-(lipoyl)lysine. Reaction R07618 (BB28_21270), as in step 3 of module M00011.

## Further reactions
Pyruvate => Oxaloacetate. ATP + Pyruvate + HCO3- <=> ADP + Orthophosphate + Oxaloacetate (R00344, EC 6.4.1.1). Catalysed by pyruvate carboxylase: BB28_16495.

## Modules complete in this genome
Citrate cycle, first carbon oxidation, oxaloacetate => 2-oxoglutarate (M00010)
Citrate cycle, second carbon oxidation, 2-oxoglutarate => oxaloacetate (M00011)
Gluconeogenesis, oxaloacetate => fructose-6P (M00003)
Pyruvate oxidation, pyruvate => acetyl-CoA (M00307)
Methylcitrate cycle (M00982)
